Inorganic Ion Transport and Metabolism in Bordetella avium 197N
Subsystem of EMBL GEMs Bordetella avium 197N, a genome-scale metabolic model of Bordetella avium 197N. It holds 34 reactions and 29 genes.
The model file names no subsystems; reactions are grouped by the subsystem or pathway that their identifiers have in BiGG, VMH, KEGG or MetaCyc, so a group may be only a fragment of its pathway.

- Arsenate + 2 Reduced glutathione → Arsenite + Oxidized glutathione + H2O in the cytosol. Arsenate reductase (EC 1.20.4.1), no gene assigned.
- Calcium [cytosol] + H+ [periplasm] → H+ [cytosol] + Calcium [periplasm]. Calcium (Ca+2) transport out via proton antiport (periplasm), encoded by WP_012416250.1.
- Calcium [cytosol] + Sodium [periplasm] ⇌ Sodium [cytosol] + Calcium [periplasm]. Calcium / sodium antiporter (1:1), encoded by WP_039051312.1.
- H+ [cytosol] + 2 Chloride [periplasm] → 2 Chloride [cytosol] + H+ [periplasm]. Chloride transport out via proton antiport (2:1) (periplasm), encoded by WP_012416335.1.
- ATP [cytosol] + Cu2+ [cytosol] + H2O [cytosol] → ADP [cytosol] + H+ [cytosol] + Phosphate [cytosol] + Cu2+ [periplasm]. Copper (Cu+2) ABC transporter (periplasm) (EC 3.6.3.4), encoded by WP_039051511.1.
- Reduced FMN + Isethionic acid + O2 → FMN + Glycolaldehyde + H+ + H2O + Sulfite in the cytosol. FMNH2-dependent monooxygenase (EC 1.14.14.5), encoded by WP_012417515.1.
- Reduced FMN + Methanesulfonate + O2 → Formaldehyde + FMN + H+ + H2O + Sulfite in the cytosol. FMNH2-dependent monooxygenase (methanesulfonate) (EC 1.14.14.5), encoded by WP_012417515.1.
- Ethanesulfonate + Reduced FMN + O2 → Acetaldehyde + FMN + H+ + H2O + Sulfite in the cytosol. FMNH2-dependent monooxygenase (ethanesulfonate), encoded by WP_012417515.1.
- Butanesulfonate + Reduced FMN + O2 → Butanal + FMN + H+ + H2O + Sulfite in the cytosol. FMNH2-dependent monooxygenase (butanesulfonate) (EC 1.14.14.5), encoded by WP_012417515.1.
- Reduced FMN + O2 + Sulfoacetate → FMN + Glyoxylate + H+ + H2O + Sulfite in the cytosol. FMNH2-dependent monooxygenase (sulfoacetate), encoded by WP_012417515.1.
- Fe2+ [periplasm] + H+ [periplasm] → Fe2+ [cytosol] + H+ [cytosol]. Iron (II) transport in via proton symport (periplasm), encoded by U0029_RS10750.
- ATP [cytosol] + H2O [cytosol] + Fe3+ [periplasm] → ADP [cytosol] + Fe3+ [cytosol] + H+ [cytosol] + Phosphate [cytosol]. Iron (III) transport via ABC system (periplasm to cytoplasm) (EC 3.6.3.30), encoded by U0029_RS11460 and WP_086935785.1 and WP_086935832.1.
- ATP [cytosol] + H2O [cytosol] + Fe-enterobactin [periplasm] → ADP [cytosol] + Fe-enterobactin [cytosol] + H+ [cytosol] + Phosphate [cytosol]. Fe-enterobactin transport via ABC system (periplasm) (EC 3.6.3.34), no gene assigned.
- FADH2 + 2 Fe-enterobactin → 2 Enterochelin + FAD + 2 Fe2+ + 2 H+ in the cytosol. Fe-enterobactin reduction (Fe(III)-unloading), no gene assigned.
- Enterochelin [periplasm] + H+ [periplasm] → H+ [cytosol] + Enterochelin [extracellular space]. Enterochelin transport (secretion periplasm), encoded by pstS or WP_012418710.1.
- ATP [cytosol] + H2O [cytosol] + Magnesium [periplasm] → ADP [cytosol] + H+ [cytosol] + Magnesium [cytosol] + Phosphate [cytosol]. Magnesium (Mg+2) ABC transporter (ubtake, periplasm) (EC 3.6.3.2), encoded by WP_012417477.1 or mgtE or WP_039051298.1.
- ATP [cytosol] + H2O [cytosol] + Molybdate [periplasm] → ADP [cytosol] + H+ [cytosol] + Molybdate [cytosol] + Phosphate [cytosol]. Molybdate transport via ABC system (periplasm) (EC 3.6.3.29), no gene assigned.
- Sodium [cytosol] + 2 H+ [periplasm] → 2 H+ [cytosol] + Sodium [periplasm]. Sodium proton antiporter (H:NA is 2) (periplasm), encoded by WP_039051940.1.
- Sodium [cytosol] + H+ [periplasm] → H+ [cytosol] + Sodium [periplasm]. Sodium transport out via proton antiport (cytoplasm to periplasm), encoded by WP_012416250.1 or U0029_RS05075 or WP_012418920.1.
- Ammonium [periplasm] ⇌ Ammonium [cytosol]. Ammonia reversible transport (periplasm), encoded by amt (can also be spontaneous).
- H+ [periplasm] + Nitrite [periplasm] ⇌ H+ [cytosol] + Nitrite [cytosol]. Nitrite transport in via proton symport, reversible (periplasm), no gene assigned.
- H+ [periplasm] + Phosphate [periplasm] ⇌ H+ [cytosol] + Phosphate [cytosol]. Phosphate reversible transport via symport (periplasm), encoded by WP_012416568.1.
- ATP [cytosol] + H2O [cytosol] + Phosphate [periplasm] → ADP [cytosol] + H+ [cytosol] + 2 Phosphate [cytosol]. Phosphate transport via ABC system (uptake, periplasm) (EC 3.6.3.27), encoded by pstS and WP_012416628.1 and pstA and pstB.
- ATP [cytosol] + H2O [cytosol] + Salmochelin-S4-Fe-III [periplasm] → ADP [cytosol] + H+ [cytosol] + Phosphate [cytosol] + Salmochelin-S4-Fe-III [cytosol]. Salmochelin S4 Fe III transport via ABC system periplasm, no gene assigned.
- FADH2 + 2 Salmochelin-S4-Fe-III → FAD + 2 Fe2+ + 2 H+ + 2 Salmochelin-S4 in the cytosol. Salmochelin S4 Fe III reduction Fe III unloading, no gene assigned.
- H+ [periplasm] + Salmochelin-S4 [periplasm] → H+ [cytosol] + Salmochelin-S4 [extracellular space]. Salmochelin S4 transport secretion periplasm, no gene assigned.
- H+ [periplasm] + Sulfate [periplasm] → H+ [cytosol] + Sulfate [cytosol]. Sulfate transport in via proton symport (periplasm to cytoplasm), no gene assigned.
- Zinc [periplasm] → Zinc [cytosol]. Zinc transport in via permease (no H+), no gene assigned.
- ATP [cytosol] + H2O [cytosol] + Potassium [periplasm] → ADP [cytosol] + H+ [cytosol] + Potassium [cytosol] + Phosphate [cytosol]. Potassium ABC transporter (periplasm) (EC 3.6.3.12), encoded by WP_012418343.1 and WP_012418344.1 and kdpC.
- Potassium [cytosol] + H+ [periplasm] → H+ [cytosol] + Potassium [periplasm]. Potassium transport out via proton antiport (periplasm), encoded by WP_012416250.1 or U0029_RS05075.
- H+ [periplasm] + Potassium [periplasm] → H+ [cytosol] + Potassium [cytosol]. Potassium transport in via proton symport (periplasm), encoded by trkA or WP_012416032.1 or U0029_RS07505 or (trkA and U0029_RS15965).
- ATP [cytosol] + H2O [cytosol] + Nickel [cytosol] → ADP [cytosol] + H+ [cytosol] + Phosphate [cytosol] + Nickel [periplasm]. Nickle (Ni+2) ABC transporter (periplasm) (EC 3.6.3.24), no gene assigned.
- ATP [cytosol] + H2O [cytosol] + Nickel [periplasm] → ADP [cytosol] + H+ [cytosol] + Nickel [cytosol] + Phosphate [cytosol]. Nickel transport via ABC system (uptake, periplasm) (EC 3.6.3.24), encoded by WP_039051298.1.
- Nickel [cytosol] + H+ [periplasm] → H+ [cytosol] + Nickel [periplasm]. Nickle (Ni+2) transport out via proton antiport (periplasm), no gene assigned.

Genes: WP_012416250.1, WP_039051312.1, WP_012416335.1, WP_039051511.1, WP_012417515.1, U0029_RS10750, U0029_RS11460, WP_086935785.1, WP_086935832.1, pstS, WP_012418710.1, WP_012418343.1, WP_012418344.1, kdpC, trkA, WP_012416032.1, U0029_RS07505, U0029_RS15965, U0029_RS05075, WP_012417477.1, mgtE, WP_039051298.1, WP_039051940.1, WP_012418920.1, amt, WP_012416568.1, WP_012416628.1, pstA, pstB